A KEGG organism pathway
Organism: Corynebacterium atypicum (Prokaryotes > Bacteria > Actinomycetota > Corynebacterium)
Genes are placed on KEGG's reference pathway by orthology. The organism may not use every step.

Genes
- CATYP_03340: hypothetical protein [K01934; EC 6.3.3.2]
- CATYP_03675: serine hydroxymethyltransferase [K00600; EC 2.1.2.1]
- CATYP_03205: thymidylate synthase [K00560; EC 2.1.1.45]

Name of this pathway: Folate transport and metabolism - Corynebacterium atypicum
KEGG pathway cax04981
Class: Organismal Systems > Digestive system
